A KEGG organism pathway
Organism: Idiomarina abyssalis (Prokaryotes > Bacteria > other Gammaproteobacteria > Idiomarina)
Genes are placed on KEGG's reference pathway by orthology. The organism may not use every step.
Only part of this genome's gene assignments is listed here.

[Reactions]
- Phenol => 4-Hydroxybenzoate. 4-Hydroxybenzoate <=> Phenol + CO2 (R01238, EC 4.1.1.61). Catalysed by flavin prenyltransferase: K5X84_10685.
- Benzamide => Benzoate. Benzamide + H2O <=> Benzoate + Ammonia (R05590, EC 3.5.1.4). Catalysed by amidase: K5X84_09365.

The pathway described above: Aminobenzoate degradation - Idiomarina abyssalis
KEGG pathway iab00627
Class: Metabolism > Xenobiotics biodegradation and metabolism
